Redox homeostasis > ascorbate-based redox regulation > ascorbate metabolism > L-galactose biosynthesis pathway > L-galactono-1,4-lactone dehydrogenase (GLDH)
Brassica napus, MapMan bin assignment (PLAZA 5.0)

Identifier: 10.5.6.1.8
Parent bin: Redox homeostasis > ascorbate-based redox regulation > ascorbate metabolism > L-galactose biosynthesis pathway

Genes assigned to this bin (2):
- A06p19740
- C03p72160
